Gut microbiome atlas model msp_0081: Pentose and glucuronate interconversions
Organism: unclassified Prevotella (metagenomic species pangenome msp_0081)
20 reactions.
The model file names no subsystems; reactions are grouped by the subsystem or pathway that their identifiers have in BiGG, VMH, KEGG or MetaCyc, so a group may be only a fragment of its pathway.

1. UTP:alpha-D-glucose-1-phosphate uridylyltransferase (rxn00213), EC 2.7.7.9
   UTP + Glucose-1-phosphate ⇌ PPi + UDP-glucose  (cytosol)

2. UDPglucose:NAD+ oxidoreductase (rxn00211), EC 1.1.1.22
   H2O + 2 NAD + UDP-glucose → 2 NADH + 3 H+ + UDPglucuronate  (cytosol)

3. D-xylose:NADP+ 1-oxidoreductase (rxn01042), EC 1.1.1.179
   NADP + Xylose ⇌ NADPH + H+ + D-Xylonolactone  (cytosol)

4. ATP:D-ribulose 5-phosphotransferase (rxn01114), EC 2.7.1.16, 2.7.1.47
   ATP + D-Ribulose → ADP + D-Ribulose5-phosphate  (cytosol)

5. D-Altronate hydro-lyase (rxn01122), EC 4.2.1.7
   D-Altronate → H2O + 2-keto-3-deoxygluconate  (cytosol)

6. ATP:D-xylulose 5-phosphotransferase (rxn01199), EC 2.7.1.17
   ATP + D-Lyxulose → ADP + D-Xylulose5-phosphate  (cytosol)

7. L-ribulose-5-phosphate 4-epimerase (rxn04082), EC 5.1.3.4
   L-ribulose-5-phosphate ⇌ D-Xylulose5-phosphate  (cytosol)

8. L-Xylulose 1-phosphate lactaldehyde-lyase (rxn01308), EC 4.1.2.19
   L-Xylulose 1-phosphate → Glycerone-phosphate + Glycolaldehyde  (cytosol)

9. D-Lyxose ketol-isomerase (rxn01386), EC 5.3.1.15
   D-Lyxulose ⇌ D-Lyxose  (cytosol)

10. ATP:L-xylulose 5-phosphotransferase (rxn01389), EC 2.7.1.53
   ATP + L-Lyxulose → ADP + L-Xylulose 5-phosphate  (cytosol)

11. L-ribulose-5-phosphate 3-epimerase (rxn02321), EC 5.1.3.22, 5.-.-.-
   L-ribulose-5-phosphate ⇌ L-Xylulose 5-phosphate  (cytosol)

12. D-Galacturonate ketol-isomerase (rxn01457), EC 5.3.1.12
   D-Galacturonate ⇌ D-Tagaturonate  (cytosol)

13. D-Altronate:NAD+ 3-oxidoreductase (rxn01857), EC 1.1.1.58
   NAD + D-Altronate ⇌ NADH + H+ + D-Tagaturonate  (cytosol)

14. ATP:L-ribulose 5-phosphotransferase (rxn01763), EC 2.7.1.16
   ATP + L-Ribulose → ADP + L-ribulose-5-phosphate  (cytosol)

15. 4-(4-Deoxy-alpha-D-gluc-4-enuronosyl)-D-galacturonate lyase (rxn03042), EC 4.2.2.6
   4-(4-Deoxy-alpha-D-gluc-4-enuronosyl)-D-galacturonate → 2 5-Dehydro-4-deoxy-D-glucuronate  (cytosol)

16. 5-Dehydro-4-deoxy-D-glucuronate ketol-isomerase (rxn03043), EC 5.3.1.17
   5-Dehydro-4-deoxy-D-glucuronate ⇌ 2,5-Diketo-3-deoxy-D-gluconate  (cytosol)

17. 2-Dehydro-3-deoxy-D-gluconate:NAD+ 5-oxidoreductase (rxn01124), EC 1.1.1.125, 1.1.1.127
   NADH + H+ + 2,5-Diketo-3-deoxy-D-gluconate → NAD + 2-keto-3-deoxygluconate  (cytosol)

18. ATP:3-dehydro-L-gulonate 6-phosphotransferase (rxn04930), EC 2.7.1.53
   ATP + 3-Dehydro-L-gulonate → ADP + 3-keto-L-gulonate-6-phosphate  (cytosol)

19. beta-D-Glucuronoside glucuronosohydrolase (rxn06005), EC 3.2.1.31
   H2O + Glucuronide → Alcohol + Glucuronate  (cytosol)

20. D-Glucuronate ketol-isomerase (rxn01080), EC 5.3.1.12
   Glucuronate ⇌ D-Fructuronate  (cytosol)